One subsystem of 1823756.4 (emmamglass/ProbioticsAndWomensHealth), a genome-scale metabolic model of Peptidiphaga gingivicola: 4 reactions and 4 genes.
The model file names no subsystems; reactions are grouped by the subsystem or pathway that their identifiers have in BiGG, VMH, KEGG or MetaCyc, so a group may be only a fragment of its pathway.
Identifiers like ccup:BKK81_23820 are KEGG genes, often of other species, which seem to stand in for this genome's matching genes.

1. 4-Glutathionyl Cyclophosphamide Hydrolase, EC 2.5.1.18
   Aldophosphamide + GSH ⇌ 4-Glutathionyl cyclophosphamide + H2O  (cytosol)
   Genes: ccup:BKK81_23820

2. 2-phenyl-1,3-propanediol monocarbamate:NAD+ oxidoreductase, EC 1.1.1.1
   2-Phenyl-1,3-propanediol monocarbamate + NAD ⇌ 3-Carbamoyl-2-phenylpropionaldehyde + NADH + H+  (cytosol)
   Genes: ret:RHE_CH00460 or bll:BLJ_0603 or bde:BDP_1109

3. 4-hydroxy-5-phenyltetrahydro-1,3-oxazin-2-one:NAD+ oxidoreductase, EC 1.1.1.1
   4-Hydroxy-5-phenyltetrahydro-1,3-oxazin-2-one + NAD → 5-Phenyl-1,3-oxazinane-2,4-dione + NADH + H+  (cytosol)
   Genes: ret:RHE_CH00460 or bll:BLJ_0603 or bde:BDP_1109

4. alcophosphamide:NAD+ oxidoreductase, EC 1.1.1.1
   NADH + H+ + Aldophosphamide ⇌ Alcophosphamide + NAD  (cytosol)
   Genes: ret:RHE_CH00460 or bll:BLJ_0603 or bde:BDP_1109

Subsystem: Drug metabolism - cytochrome P450